One subsystem of Gut microbiome atlas model msp_1041, a genome-scale metabolic model of unclassified Blautia (metagenomic species pangenome msp_1041): 12 reactions.
The model file names no subsystems; reactions are grouped by the subsystem or pathway that their identifiers have in BiGG, VMH, KEGG or MetaCyc, so a group may be only a fragment of its pathway.

- ATP + D-Ribose → ADP + ribose-5-phosphate in the cytosol. ATP:D-ribose 5-phosphotransferase (EC 2.7.1.15), no gene assigned.
- ATP + ribose-5-phosphate → AMP + PRPP in the cytosol. ATP:D-ribose-5-phosphate pyrophosphotransferase (EC 2.7.6.1), no gene assigned.
- ribose-5-phosphate ⇌ D-Ribulose5-phosphate in the cytosol. D-Ribose-5-phosphate ketol-isomerase (EC 5.3.1.6), no gene assigned.
- D-Ribulose5-phosphate ⇌ D-Xylulose5-phosphate in the cytosol. D-Ribulose-5-phosphate 3-epimerase (EC 5.1.3.1), no gene assigned.
- Ribose 1-phosphate ⇌ ribose-5-phosphate in the cytosol. D-Ribose 1,5-phosphomutase (EC 5.4.2.2, 5.4.2.7), no gene assigned.
- ATP + 2-keto-3-deoxygluconate → ADP + 2-Keto-3-deoxy-6-phosphogluconate in the cytosol. ATP:2-dehydro-3-deoxy-D-gluconate 6-phosphotransferase (EC 2.7.1.45), no gene assigned.
- 2-Keto-3-deoxy-6-phosphogluconate ⇌ Pyruvate + Glyceraldehyde3-phosphate in the cytosol. 2-dehydro-3-deoxy-D-gluconate-6-phosphate (EC 4.1.2.14), no gene assigned.
- Glyceraldehyde3-phosphate + Sedoheptulose7-phosphate → ribose-5-phosphate + D-Xylulose5-phosphate in the cytosol. Sedoheptulose-7-phosphate:D-glyceraldehyde-3-phosphate (EC 2.2.1.1), no gene assigned.
- Glyceraldehyde3-phosphate + Sedoheptulose7-phosphate ⇌ D-fructose-6-phosphate + D-Erythrose4-phosphate in the cytosol. Sedoheptulose-7-phosphate:D-glyceraldehyde-3-phosphate (EC 2.2.1.2), no gene assigned.
- H2O + 6-phospho-D-glucono-1-5-lactone → H+ + 6-Phospho-D-gluconate in the cytosol. 6-Phospho-D-glucono-1,5-lactone lactonohydrolase (EC 3.1.1.31), no gene assigned.
- deoxyribose-1-phosphate ⇌ deoxyribose-5-phosphate in the cytosol. 2-Deoxy-D-ribose 1-phosphate 1,5-phosphomutase (EC 5.4.2.7), no gene assigned.
- ATP + Glycerate → ADP + 2-Phospho-D-glycerate in the cytosol. glycerate kinase (EC 2.7.1.31), no gene assigned.

Subsystem: Pentose phosphate pathway